Assembly of pre-replication complex

Organism: Chlamydomonas reinhardtii
Source: Plant Reactome R-CRE-9640882

Inferred computationally, by protein orthology, from the curated rice pathway; names of forms and residue numbers follow that pathway's proteins.

Parent pathway: G1/S transition

Steps:

(1) Binding of ORC at replication origin
Inputs: ATP + ORC1-6 + origin of replication
Outputs: Origin of replication:ORC1-6
Takes place in: nucleoplasm
Where:
  ORC1-6 = complex of CHLRE_10g455600v5, Ghost homologue of ORC2, Ghost homologue of ORC3, Ghost homologue of ORC4, Ghost homologue of ORC5, CHLRE_06g285650v5
  Origin of replication:ORC1-6 = complex of ORC1-6, origin of replication

Members (2): CHLRE_06g285650v5, CHLRE_10g455600v5